Pathway: Thiamine metabolism - Ruminococcus champanellensis
KEGG pathway rch00730
Organism: Ruminococcus champanellensis (Prokaryotes > Bacteria > Clostridia > Ruminococcus)
Derived from the reference map by orthology, which does not show that the pathway is active here.
Only part of this genome's gene assignments is listed here.
Class: Metabolism > Metabolism of cofactors and vitamins

## Thiamine salvage pathway, HMP/HET => TMP (module M00899, partly present)
(1) 5-(2-Hydroxyethyl)-4-methylthiazole => 4-Methyl-5-(2-phosphooxyethyl)thiazole. ATP + 5-(2-Hydroxyethyl)-4-methylthiazole <=> ADP + 4-Methyl-5-(2-phosphooxyethyl)thiazole (R04448, EC 2.7.1.50). Catalysed by hydroxyethylthiazole kinase: RUM_14180.
(2) New starting compound: 4-Amino-5-hydroxymethyl-2-methylpyrimidine => 4-Amino-2-methyl-5-(phosphooxymethyl)pyrimidine. Reaction R03471.
(3) 4-Amino-2-methyl-5-(phosphooxymethyl)pyrimidine => 4-Amino-5-hydroxymethyl-2-methylpyrimidine diphosphate. Reaction R04509.
(4) 4-Amino-5-hydroxymethyl-2-methylpyrimidine diphosphate + 4-Methyl-5-(2-phosphooxyethyl)thiazole => Thiamin monophosphate. 4-Amino-5-hydroxymethyl-2-methylpyrimidine diphosphate + 4-Methyl-5-(2-phosphooxyethyl)thiazole <=> Diphosphate + Thiamin monophosphate (R03223, EC 2.5.1.3). Catalysed by thiamine-phosphate pyrophosphorylase: RUM_14190.

## Further reactions
Adenylyl-[sulfur-carrier protein] => Thiocarboxy-[sulfur-carrier protein]. [Enzyme]-S-sulfanylcysteine + Adenylyl-[sulfur-carrier protein] + Reduced acceptor <=> AMP + Thiocarboxy-[sulfur-carrier protein] + [Enzyme]-cysteine + Acceptor (R07461, EC 2.8.1.4). Catalysed by tRNA uracil 4-sulfurtransferase: RUM_23920.
L-Tyrosine => Iminoglycine. L-Tyrosine + S-Adenosyl-L-methionine + Reduced acceptor <=> Iminoglycine + 4-Cresol + 5'-Deoxyadenosine + L-Methionine + Acceptor (R10246, EC 4.1.99.19). Catalysed by 2-iminoacetate synthase: RUM_12730.
Aminoimidazole ribotide => 4-Amino-2-methyl-5-(phosphooxymethyl)pyrimidine. Aminoimidazole ribotide + S-Adenosyl-L-methionine <=> 4-Amino-2-methyl-5-(phosphooxymethyl)pyrimidine + 5'-Deoxyadenosine + L-Methionine + Formate + CO (R03472, EC 4.1.99.17). Catalysed by phosphomethylpyrimidine synthase: RUM_14160.
4-Amino-5-hydroxymethyl-2-methylpyrimidine diphosphate + 2-(2-Carboxy-4-methylthiazol-5-yl)ethyl phosphate => Thiamin monophosphate. 4-Amino-5-hydroxymethyl-2-methylpyrimidine diphosphate + 2-(2-Carboxy-4-methylthiazol-5-yl)ethyl phosphate <=> Thiamin monophosphate + Diphosphate + CO2 (R10712, EC 2.5.1.3). Catalysed by thiamine-phosphate pyrophosphorylase: RUM_14190.
Thiamin monophosphate => Thiamine. Thiamin monophosphate + H2O <=> Thiamine + Orthophosphate (R02135, EC 3.1.3.100). Catalysed by ribosome biogenesis GTPase / thiamine phosphate phosphatase: RUM_08450.
Thiamine => Thiamin diphosphate. ATP + Thiamine <=> AMP + Thiamin diphosphate (R00619, EC 2.7.6.2). Catalysed by thiamine pyrophosphokinase: RUM_08460.
Thiamin diphosphate => Thiamin monophosphate. Thiamin diphosphate + H2O <=> Thiamin monophosphate + Orthophosphate (R00615, EC 3.6.1.-). Catalysed by ribosome biogenesis GTPase / thiamine phosphate phosphatase: RUM_08450.
Thiamin diphosphate => Thiamin triphosphate. Thiamin diphosphate + ADP <=> Thiamin triphosphate + AMP (R11319, EC 2.7.4.3). Catalysed by adenylate kinase: RUM_14880.
Thiamine => 4-Amino-5-hydroxymethyl-2-methylpyrimidine + 5-(2-Hydroxyethyl)-4-methylthiazole. Thiamine + H2O <=> 4-Amino-5-hydroxymethyl-2-methylpyrimidine + 5-(2-Hydroxyethyl)-4-methylthiazole + H+ (R02133, EC 3.5.99.2). Catalysed by thiaminase (transcriptional activator TenA): RUM_01540.
4-Amino-5-aminomethyl-2-methylpyrimidine => 4-Amino-5-hydroxymethyl-2-methylpyrimidine. 4-Amino-5-aminomethyl-2-methylpyrimidine + H2O <=> 4-Amino-5-hydroxymethyl-2-methylpyrimidine + Ammonia (R09993, EC 3.5.99.2). Catalysed by thiaminase (transcriptional activator TenA): RUM_01540.
D-Glyceraldehyde 3-phosphate + Pyruvate => 1-Deoxy-D-xylulose 5-phosphate. Pyruvate + D-Glyceraldehyde 3-phosphate <=> 1-Deoxy-D-xylulose 5-phosphate + CO2 (R05636, EC 2.2.1.7). Catalysed by 1-deoxy-D-xylulose-5-phosphate synthase: RUM_19050.
[Enzyme]-cysteine + L-Cysteine => [Enzyme]-S-sulfanylcysteine. [Enzyme]-cysteine + L-Cysteine <=> [Enzyme]-S-sulfanylcysteine + L-Alanine (R07460, EC 2.8.1.7). Catalysed by cysteine desulfurase: RUM_03280.
